Organism: Brachybacterium paraconglomeratum. Proteins placed by automatic annotation (unreviewed entries).

Sub-pathway: L-valine from pyruvate
Step 1 of 4: acetolactate synthase (EC 2.2.1.6). Genes: DS079_14490 (A0A3R8RWU3), DS079_14495 (A0A3R8RWV4)
  2 pyruvate + H(+) = (2S)-2-acetolactate + CO2 [RHEA:25249]
Step 2 of 4: ketol-acid reductoisomerase (NADP(+)) (EC 1.1.1.86); ketol-acid reductoisomerase [NAD(P)(+)] (EC 1.1.1.383). Genes: ilvC (DS079_14500, A0A3R8SCB3)
  (2R)-2,3-dihydroxy-3-methylbutanoate + NADP(+) = (2S)-2-acetolactate + NADPH + H(+) [RHEA:22068]
  (2R,3R)-2,3-dihydroxy-3-methylpentanoate + NADP(+) = (S)-2-ethyl-2-hydroxy-3-oxobutanoate + NADPH + H(+) [RHEA:13493]
Step 3 of 4: dihydroxy-acid dehydratase (EC 4.2.1.9). Genes: ilvD (DS079_14470, A0A3R8QSL6), ilvD (DS079_00920, A0A3R8QXB2)
  (2R)-2,3-dihydroxy-3-methylbutanoate = 3-methyl-2-oxobutanoate + H2O [RHEA:24809]
  (2R,3R)-2,3-dihydroxy-3-methylpentanoate = (S)-3-methyl-2-oxopentanoate + H2O [RHEA:27694]
Step 4 of 4: branched-chain-amino-acid transaminase (EC 2.6.1.42). Genes: DS079_14515 (A0A3R8QTI9)
  L-leucine + 2-oxoglutarate = 4-methyl-2-oxopentanoate + L-glutamate [RHEA:18321]
  L-valine + 2-oxoglutarate = 3-methyl-2-oxobutanoate + L-glutamate [RHEA:24813]
  L-isoleucine + 2-oxoglutarate = (S)-3-methyl-2-oxopentanoate + L-glutamate [RHEA:24801]

Pathway: L-valine biosynthesis (amino-acid biosynthesis) in Brachybacterium paraconglomeratum.
